Organism: Sphingomonas aerolata. Proteins placed by automatic annotation (unreviewed entries).

Sub-pathway: sirohydrochlorin from precorrin-2
Step 1 of 1: precorrin-2 dehydrogenase (EC 1.3.1.76). Genes: C8J24_1410 (A0A2T4YW24)
  precorrin-2 + NAD(+) = sirohydrochlorin + NADH + 2 H(+) [RHEA:15613]

Not placed at a step:
Other members. Genes: C8J24_0119 (A0A2T4YSG6), C8J24_0205 (A0A2T4YSP5)

Pathway: siroheme biosynthesis (porphyrin-containing compound metabolism) in Sphingomonas aerolata.
